L-homocysteine biosynthesis in Paenirhodobacter enshiensis

Class: Amino-acid biosynthesis. Proteins placed by automatic annotation (unreviewed entries).

Sub-pathway: L-homocysteine from S-adenosyl-L-homocysteine
Step 1 of 1: adenosylhomocysteinase (EC 3.13.2.1). Genes: ahcY (CG50_12655, A0A086Y434)
  S-adenosyl-L-homocysteine + H2O = L-homocysteine + adenosine [RHEA:21708]
